Pathway: Mycolic acid biosynthesis - Bacillus wiedmannii
KEGG pathway bwd00074
Organism: Bacillus wiedmannii (Prokaryotes > Bacteria > Bacilli > Bacillus)
The steps and any description are KEGG's general ones. This genome's genes are matched to them by orthology.
Class: Metabolism > Lipid metabolism

Reactions:
* Malonyl-CoA + Acyl-carrier protein => Malonyl-[acyl-carrier protein]. Malonyl-CoA + Acyl-carrier protein <=> CoA + Malonyl-[acyl-carrier protein] (R01626, EC 2.3.1.39). Catalysed by [acyl-carrier-protein] S-malonyltransferase: fabD (CT694_20730).
* Apo-[acyl-carrier protein] => Acyl-carrier protein. CoA + Apo-[acyl-carrier protein] <=> Adenosine 3',5'-bisphosphate + Acyl-carrier protein (R01625, EC 2.7.8.7). Catalysed by holo-[acyl-carrier protein] synthase: CT694_01380.

Other genes on the map:
* CT694_20720: acyl carrier protein [K02078]
* CT694_32610: acyl carrier protein [K02078]
* CT694_16735: acyl-ACP desaturase [K03921; EC 1.14.19.2, 1.14.19.11, 1.14.19.26]
